CMP-3-deoxy-D-manno-octulosonate biosynthesis in Crenobacter caeni

Class: Nucleotide-sugar biosynthesis. Proteins placed by automatic annotation (unreviewed entries).

Sub-pathway: CMP-3-deoxy-D-manno-octulosonate from 3-deoxy-D-manno-octulosonate and CTP
Step 1 of 1: 3-deoxy-manno-octulosonate cytidylyltransferase (EC 2.7.7.38). Genes: kdsB (GZH52_13640, A0A6B2KU93)
  3-deoxy-alpha-D-manno-oct-2-ulosonate + CTP = CMP-3-deoxy-beta-D-manno-octulosonate + diphosphate [RHEA:23448]
